A KEGG organism pathway
Organism: Caldilinea aerophila (Prokaryotes > Bacteria > Chloroflexota > Caldilinea)
Derived from the reference map by orthology, which does not show that the pathway is active here.

Reaction sequence 1
Step 1: L-Aspartate => 4-Phospho-L-aspartate. ATP + L-Aspartate <=> ADP + 4-Phospho-L-aspartate (R00480, EC 2.7.2.4). Catalysed by bifunctional aspartokinase / homoserine dehydrogenase 1: CLDAP_10210.
Step 2: 4-Phospho-L-aspartate => L-Aspartate 4-semialdehyde. L-Aspartate 4-semialdehyde + Orthophosphate + NADP+ <=> 4-Phospho-L-aspartate + NADPH + H+ (R02291, EC 1.2.1.11). Catalysed by aspartate-semialdehyde dehydrogenase: asd (CLDAP_09460).
Step 3: L-Aspartate 4-semialdehyde <=> L-Homoserine. L-Homoserine + NAD+ <=> L-Aspartate 4-semialdehyde + NADH + H+ (R01773, EC 1.1.1.3). Catalysed by homoserine dehydrogenase: hom (CLDAP_08420); bifunctional aspartokinase / homoserine dehydrogenase 1: CLDAP_10210. Alternatively: L-Homoserine + NADP+ <=> L-Aspartate 4-semialdehyde + NADPH + H+ (R01775, EC 1.1.1.3). Catalysed by homoserine dehydrogenase: hom; bifunctional aspartokinase / homoserine dehydrogenase 1: CLDAP_10210.
Step 4: L-Homoserine => O-Phospho-L-homoserine. ATP + L-Homoserine <=> ADP + O-Phospho-L-homoserine (R01771, EC 2.7.1.39). Catalysed by phosphoserine / homoserine phosphotransferase: thrH (CLDAP_30150).
Step 5: O-Phospho-L-homoserine => L-Threonine. O-Phospho-L-homoserine + H2O <=> L-Threonine + Orthophosphate (R01466, EC 4.2.3.1). Catalysed by threonine synthase: CLDAP_31540, thrC (CLDAP_23550), thrC (CLDAP_20040), thrC (CLDAP_27510).

Reaction sequence 2
Step 1: Glycine + Lipoylprotein <=> [Protein]-S8-aminomethyldihydrolipoyllysine + CO2 (R03425, EC 1.4.4.2). Catalysed by glycine cleavage system P protein (glycine dehydrogenase): gcvP (CLDAP_39080).
Step 2: [Protein]-S8-aminomethyldihydrolipoyllysine + Tetrahydrofolate <=> Dihydrolipoylprotein + 5,10-Methylenetetrahydrofolate + Ammonia (R04125, EC 2.1.2.10). Catalysed by glycine cleavage system T protein (aminomethyltransferase): gcvT (CLDAP_07520).
Step 3: Dihydrolipoylprotein => Lipoylprotein. Dihydrolipoylprotein + NAD+ <=> Lipoylprotein + NADH + H+ (R03815, EC 1.8.1.4). Catalysed by dihydrolipoyl dehydrogenase: lpd (CLDAP_39200).
Step 4: From the substrate of step 2: Glycine + Tetrahydrofolate => Ammonia + 5,10-Methylenetetrahydrofolate. Glycine + Tetrahydrofolate + NAD+ <=> 5,10-Methylenetetrahydrofolate + Ammonia + CO2 + NADH + H+ (R01221, EC 1.4.1.27). Catalysed by glycine cleavage system P protein (glycine dehydrogenase): gcvP; dihydrolipoyl dehydrogenase: lpd; glycine cleavage system T protein (aminomethyltransferase): gcvT; glycine cleavage system H protein: gcvH (CLDAP_07530).

Reaction sequence 3 (genes listed for only part of it)
Step 1: Betaine => N,N-Dimethylglycine. Reaction R13016. No gene is listed for this step.
Step 2: N,N-Dimethylglycine => Sarcosine. N,N-Dimethylglycine + Tetrahydrofolate + Oxygen <=> Sarcosine + 5,10-Methylenetetrahydrofolate + Hydrogen peroxide (R01564, EC 1.5.3.10). Catalysed by dimethylglycine oxidase: CLDAP_16610.
Step 3: Sarcosine => Glycine. Reaction R00610 or R12967 or R13029. No gene is listed for this step.
Step 4: Glycine <=> L-Serine. 5,10-Methylenetetrahydrofolate + Glycine + H2O <=> Tetrahydrofolate + L-Serine (R00945, EC 2.1.2.1). Catalysed by glycine hydroxymethyltransferase: glyA (CLDAP_02920).
Step 5: L-Serine => Pyruvate. L-Serine <=> Pyruvate + Ammonia (R00220, EC 4.3.1.17, 4.3.1.19). Catalysed by L-serine dehydratase: sdaA (CLDAP_28120); threonine dehydratase: CLDAP_05340, CLDAP_38230, CLDAP_00700.

Reaction sequence 4 (genes listed for only part of it)
Step 1: 3-Phospho-D-glycerate <=> 3-Phosphonooxypyruvate. 3-Phospho-D-glycerate + NAD+ <=> 3-Phosphonooxypyruvate + NADH + H+ (R01513, EC 1.1.1.95). Catalysed by D-3-phosphoglycerate dehydrogenase / 2-oxoglutarate reductase: serA (CLDAP_30800), CLDAP_24780, serA (CLDAP_22200).
Step 2: 3-Phosphonooxypyruvate <=> O-Phospho-L-serine. Reaction R04173. No gene is listed for this step.
Step 3: O-Phospho-L-serine => L-Serine. O-Phospho-L-serine + H2O <=> L-Serine + Orthophosphate (R00582, EC 3.1.3.3). Catalysed by phosphoserine phosphatase: serB (CLDAP_06740); phosphoserine / homoserine phosphotransferase: thrH.

Further reactions
  Betaine aldehyde => Betaine. Betaine aldehyde + NAD+ + H2O <=> Betaine + NADH + 2 H+ (R02565, EC 1.2.1.8). Catalysed by betaine-aldehyde dehydrogenase: CLDAP_19320, gbsA (CLDAP_09440).
  Betaine aldehyde => Betaine. Betaine aldehyde + NADP+ + H2O <=> Betaine + NADPH + 2 H+ (R02566, EC 1.2.1.8). Catalysed by betaine-aldehyde dehydrogenase: CLDAP_19320, gbsA.
  L-Threonine <=> Glycine. L-Threonine <=> Glycine + Acetaldehyde (R00751, EC 4.1.2.48). Catalysed by threonine aldolase: CLDAP_34700.
  Glycine <=> L-2-Amino-3-oxobutanoic acid. Acetyl-CoA + Glycine <=> CoA + L-2-Amino-3-oxobutanoic acid (R00371, EC 2.3.1.29). Catalysed by glycine C-acetyltransferase: bioF (CLDAP_24930).
  Glycine <=> Glyoxylate. Glycine + 2-Oxoglutarate <=> Glyoxylate + L-Glutamate (R00372, EC 2.6.1.44). Catalysed by alanine-glyoxylate transaminase / (R)-3-amino-2-methylpropionate-pyruvate transaminase: CLDAP_00250.
  Glycine <=> L-Allothreonine. L-Allothreonine <=> Glycine + Acetaldehyde (R06171, EC 4.1.2.48). Catalysed by threonine aldolase: CLDAP_34700.
  L-Threonine => 2-Oxobutanoate. L-Threonine <=> 2-Oxobutanoate + Ammonia (R00996, EC 4.3.1.19). Catalysed by threonine dehydratase: CLDAP_05340, CLDAP_38230, CLDAP_00700.
  L-Serine => L-Tryptophan. L-Serine + Indoleglycerol phosphate <=> L-Tryptophan + D-Glyceraldehyde 3-phosphate + H2O (R02722, EC 4.2.1.20). Catalysed by tryptophan synthase alpha chain: trpA (CLDAP_27220); tryptophan synthase beta chain: trpB (CLDAP_27210); tryptophan synthase beta chain: trpB (CLDAP_39510).
  D-Glycerate => 2-Phospho-D-glycerate. D-Glycerate + ATP <=> 2-Phospho-D-glycerate + ADP (R08572, EC 2.7.1.165). Catalysed by glycerate 2-kinase: CLDAP_30990.
  2-Phospho-D-glycerate <=> 3-Phospho-D-glycerate (R01518, EC 5.4.2.11, 5.4.2.12). Catalysed by 2,3-bisphosphoglycerate-dependent phosphoglycerate mutase: CLDAP_09280, gpmA (CLDAP_00050); 2,3-bisphosphoglycerate-independent phosphoglycerate mutase: CLDAP_34250; 2,3-bisphosphoglycerate-dependent phosphoglycerate mutase: CLDAP_25060, CLDAP_16890.

Name of this pathway: Glycine, serine and threonine metabolism - Caldilinea aerophila
KEGG pathway cap00260
Class: Metabolism > Amino acid metabolism

Serine is derived from 3-phospho-D-glycerate, an intermediate of glycolysis, and glycine is derived from serine. Threonine is an essential amino acid, which animals cannot synthesize. In bacteria and plants, threonine is derived from aspartate.

Modules complete in this genome
  Threonine biosynthesis, aspartate => homoserine => threonine (M00018)
  Glycine cleavage system (M00621)
